Organism: Candidatus Kinetoplastidibacterium blastocrithidiae TCC012E. Proteins placed by automatic annotation (unreviewed entries).

Member: phosphatidylglycerol--prolipoprotein diacylglyceryl transferase (EC 2.5.1.145). Genes: lgt (BCUE_0001, M1LC24)
  L-cysteinyl-[prolipoprotein] + a 1,2-diacyl-sn-glycero-3-phospho-(1'-sn-glycerol) = an S-1,2-diacyl-sn-glyceryl-L-cysteinyl-[prolipoprotein] + sn-glycerol 1-phosphate + H(+) [RHEA:56712]

Pathway: lipoprotein biosynthesis (diacylglyceryl transfer) (protein modification) in Candidatus Kinetoplastidibacterium blastocrithidiae TCC012E.
